Molybdopterin biosynthesis in Desulfonema limicola 5ac10

Genome GCF_017377355.1 (Thermodesulfobacteriota); 9 of 12 orthologous groups present.

- ModA, ABC-type molybdate transport system, periplasmic component (COG0725): dnl_RS08635 (WP_207691329.1, 254 aa), dnl_RS16370 (WP_207687318.1, 322 aa)
- MoaA, GTP 3',8-cyclase MoaA (COG2896; EC 4.1.99.22): dnl_RS05405 (WP_207690736.1, 331 aa)
- MoaC, Molybdenum cofactor biosynthesis enzyme MoaC (COG0315; EC 4.6.1.17): dnl_RS06010 (WP_207690848.1, 164 aa)
- MoaD, Molybdopterin synthase sulfur carrier subunit MoaD (COG1977; EC 2.8.1.12): dnl_RS09285 (WP_207691452.1, 77 aa)
- MobA, Molybdopterin-guanine dinucleotide biosynthesis protein A (COG0746; EC 2.7.7.77): dnl_RS13980 (WP_207692327.1, 205 aa)
- MobB, Molybdopterin-guanine dinucleotide biosynthesis adapter protein (COG1763): dnl_RS16455 (WP_207687333.1, 168 aa), dnl_RS21430 (WP_207688263.1, 160 aa)
- ThiF, Molybdopterin biosynthesis adenylyltransferase (COG0476; EC 2.7.7.80): dnl_RS09280 (WP_207691451.1, 285 aa)
- MoeA, Molybdopterin Mo-transferase (COG0303; EC 2.10.1.1): dnl_RS10260 (WP_207691639.1, 341 aa), dnl_RS13985 (WP_207692328.1, 404 aa), dnl_RS19625 (WP_207687927.1, 409 aa), dnl_RS20700 (WP_207688127.1, 342 aa), dnl_RS24645 (WP_207688841.1, 642 aa)
- MoaB, Molybdopterin adenylyltransferase MoaB/MogA (COG0521; EC 2.7.7.75): dnl_RS01035 (WP_207689930.1, 169 aa)
Not found in this genome: ModB (COG4149), ModC (COG4148), MoaE (COG0314)
